Glycogen biosynthesis in Capra hircus

Class: Glycan biosynthesis. Proteins placed by automatic annotation (unreviewed entries).

Member: glycogen(starch) synthase (EC 2.4.1.11). Genes: GYS1 (A0A452F0W1), GYS2 (A0A452FD08)
  [(1->4)-alpha-D-glucosyl](n) + UDP-alpha-D-glucose = [(1->4)-alpha-D-glucosyl](n+1) + UDP + H(+) [RHEA:18549]
Member: UTP--glucose-1-phosphate uridylyltransferase (EC 2.7.7.9). Genes: UGP2 (A0A452FKI3)
  alpha-D-glucose 1-phosphate + UTP + H(+) = UDP-alpha-D-glucose + diphosphate [RHEA:19889]
